# Apoptosis - multiple species - Aotus nancymaae (Ma's night monkey)
KEGG pathway anan04215
Organism: Aotus nancymaae (Ma's night monkey) (Eukaryotes > Animals > Mammals > Primates)
Projected from a reference pathway through KEGG orthologs, so not all of it need apply to this organism.
Class: Cellular Processes > Cell growth and death

Interactions and regulation (reference wiring, genes placed by orthology)
* TNFRSF1A activates FADD.
* FADD activates CASP8.
* CASP8 activates CASP7.
* BID group (BID, BCL2L11, BBC3, 105712987 [PMAIP1]) inhibits BCL2/BCL2L1.
* BCL2/BCL2L1 inhibits BAX and BAK1.
* DIABLO inhibits BIRC3/BIRC2/XIAP.
* BIRC3/BIRC2/XIAP inhibits CASP9, CASP7 and CASP3.
* CASP9 activates CASP7 and CASP3.
* HTRA2 inhibits BIRC3/BIRC2/XIAP.
* SEPTIN4 inhibits BIRC3/BIRC2/XIAP.
* 105708290 [CYC] group (105708290 [CYC], 105717753 [CYC], 105718311 [CYC], 105726165 [CYC], 105727063 [CYC], 105732154 [CYC], 135270409 [CYC], 135271980 [CYC]) activates APAF1.
* APAF1 activates CASP9.
* MAPK10/MAPK8/MAPK9 indirectly activates APAF1.
* BIRC7 inhibits CASP7.
* NGFR activates FADD.
* BCL2L1 inhibits BAK1.

Genes
* APAF1 (105728869): apoptotic protease-activating factor [K02084]
* BAX (105724093): (RefSeq) apoptosis regulator BAX isoform X1 [K02159]
* BCL2 (105712961): apoptosis regulator Bcl-2 [K02161]
* CASP3 (105731015): caspase 3 [K02187; EC 3.4.22.56]
* FADD (105717652): FAS-associated death domain protein [K02373]
* BOK (105705501): Bcl-2-related ovarian killer protein [K02561]
* NGFR (105716946): tumor necrosis factor receptor superfamily member 16 [K02583]
* TNFRSF1A (105719741): tumor necrosis factor receptor superfamily member 1A [K03158]
* CASP7 (105714169): caspase 7 [K04397; EC 3.4.22.60]
* CASP8 (105712654): caspase 8 [K04398; EC 3.4.22.61]
* CASP9 (105708378): caspase 9 [K04399; EC 3.4.22.62]
* MAPK10 (105707006): mitogen-activated protein kinase 10 isoform X1 [K04440; EC 2.7.11.24]
* MAPK8 (105709180): mitogen-activated protein kinase 8 isoform X1 [K04440; EC 2.7.11.24]
* MAPK9 (105716715): mitogen-activated protein kinase 9 isoform X1 [K04440; EC 2.7.11.24]
* BCL2L1 (105719260): (RefSeq) bcl-2-like protein 1 isoform X1 [K04570]
* XIAP (105733139): E3 ubiquitin-protein ligase XIAP [K04725; EC 2.3.2.27]
* BID (105718509): BH3 interacting domain death agonist [K04726]
* BECN2 (105711107): (RefSeq) beclin-2 [K08334]
* BECN1 (105711267): (RefSeq) beclin-1 isoform X1 [K08334]
* HTRA2 (105717145): HtrA serine peptidase 2 [K08669; EC 3.4.21.108]
* 105708290: cytochrome c, somatic-like [K08738]
* 105717753: cytochrome c [K08738]
* 105718311: cytochrome c, somatic-like [K08738]
* 105726165: cytochrome c-like [K08738]
* 105727063: cytochrome c, somatic-like [K08738]
* 105732154: cytochrome c-like [K08738]
* 135270409: cytochrome c-like [K08738]
* 135271980: cytochrome c [K08738]
* 105712987: phorbol-12-myristate-13-acetate-induced protein 1 [K10131]
* BBC3 (105713012): Bcl-2-binding component 3 [K10132]
* DIABLO (105734180): diablo [K10522]
* BIRC6 (105733131): baculoviral IAP repeat-containing protein 6 (apollon) [K10586; EC 2.3.2.23]
* BAK1 (105723556): (RefSeq) bcl-2 homologous antagonist\/killer [K14021]
* BIRC3 (105719137): baculoviral IAP repeat-containing protein 2/3 [K16060]
* BIRC2 (105719176): baculoviral IAP repeat-containing protein 2/3 [K16060]
* BIRC7 (105708834): baculoviral IAP repeat-containing protein 7/8 [K16061]
* BCL2L11 (105727640): Bcl-2-like protein 11 [K16341]
* SEPTIN4 (105712480): (RefSeq) septin-4 isoform X2 [K16943]
